Glycine, serine, alanine, and threonine metabolism in Methyloferula stellata AR4 AR4T
Subsystem of EMBL GEMs Methyloferula stellata AR4 AR4T, a genome-scale metabolic model of Methyloferula stellata AR4 AR4T. It holds 4 reactions and 4 genes.
The model file names no subsystems; reactions are grouped by the subsystem or pathway that their identifiers have in BiGG, VMH, KEGG or MetaCyc, so a group may be only a fragment of its pathway.

1. Glycine C acetyltransferase  irreversible, EC 2.3.1.37
   L-2-Amino-3-oxobutanoate + Coenzyme A -> Acetyl-CoA + Glycine  (cytosol)
   Genes: WP_020173823.1

2. HSDx, EC 1.1.1.3
   L-Homoserine + Nicotinamide adenine dinucleotide <-> L-Aspartate 4-semialdehyde + H+ + Nicotinamide adenine dinucleotide - reduced  (cytosol)
   Genes: WP_026595805.1

3. L-allo-Threonine Aldolase, EC 4.1.2.5
   L-Allo-threonine -> Acetaldehyde + Glycine  (cytosol)
   Genes: WP_020173422.1 or WP_020176284.1

4. Threonine aldolase, EC 4.1.2.5
   L-Threonine -> Acetaldehyde + Glycine  (cytosol)
   Genes: WP_020173422.1 or WP_020176284.1